Organism: Pontibacter korlensis X14-1T, genome GCF_000973725.1 (Bacteroidota); 9 of 12 orthologous groups of one pathway present.

- AtpA, FoF1-type ATP synthase, alpha subunit (COG0056; EC 7.1.2.2): PKOR_RS05435 (WP_046309575.1, 526 aa)
- AtpD, FoF1-type ATP synthase, beta subunit (COG0055; EC 7.1.2.2): PKOR_RS10440 (WP_046310610.1, 503 aa)
- AtpG, FoF1-type ATP synthase, gamma subunit (COG0224; EC 7.1.2.2): PKOR_RS05430 (WP_046309573.1, 296 aa)
- AtpH, FoF1-type ATP synthase, delta subunit (COG0712; EC 7.1.2.2): PKOR_RS05440 (WP_046309577.1, 185 aa)
- AtpC, FoF1-type ATP synthase, epsilon subunit (COG0355; EC 7.1.2.2): PKOR_RS10445 (WP_046310612.1, 81 aa)
- AtpB, FoF1-type ATP synthase, membrane subunit a (COG0356; EC 7.1.2.2): PKOR_RS05455 (WP_046309580.1, 338 aa)
- AtpF, FoF1-type ATP synthase, membrane subunit b or b' (COG0711; EC 7.1.2.2): PKOR_RS05445 (WP_046309579.1, 164 aa), PKOR_RS06290 (WP_046309764.1, 1003 aa)
- AtpE, FoF1-type ATP synthase, membrane subunit c/Archaeal/vacuolar-type H+-ATPase, subunit K (COG0636; EC 7.1.2.2): PKOR_RS05450 (WP_025608468.1, 85 aa)
- AtpZ, FoF1-type ATP synthase AtpZ/Atp1/AtpQ subunit, putative Ca2+/Mg2+ transporter (COG5336; EC 7.1.2.2): PKOR_RS05465 (WP_046314125.1, 80 aa)
Not found in this genome: AtpI (COG3312), Atp1 (COG5756), AtpR (COG5757)

Pathway or system: FoF1-type ATP synthase.
